Thiamine diphosphate biosynthesis in Megasphaera vaginalis (ex Srinivasan et al. 2021)

Class: Cofactor biosynthesis. Proteins placed by automatic annotation (unreviewed entries).

Sub-pathway: 4-methyl-5-(2-phosphoethyl)-thiazole from 5-(2-hydroxyethyl)-4-methylthiazole
Step 1 of 1: hydroxyethylthiazole kinase (EC 2.7.1.50). Genes: thiM (HMPREF1250_1430, U7UIJ9), thiM (HMPREF1250_0450, U7UMF6)
  5-(2-hydroxyethyl)-4-methylthiazole + ATP = 4-methyl-5-(2-phosphooxyethyl)-thiazole + ADP + H(+) [RHEA:24212]

Sub-pathway: thiamine phosphate from 4-amino-2-methyl-5-diphosphomethylpyrimidine and 4-methyl-5-(2-phosphoethyl)-thiazole
Step 1 of 1: thiamine phosphate synthase (EC 2.5.1.3). Genes: thiE (HMPREF1250_1973, U7URQ0)
  4-methyl-5-(2-phosphooxyethyl)-thiazole + 4-amino-2-methyl-5-(diphosphooxymethyl)pyrimidine + H(+) = thiamine phosphate + diphosphate [RHEA:22328]
  2-[(2R,5Z)-2-carboxy-4-methylthiazol-5(2H)-ylidene]ethyl phosphate + 4-amino-2-methyl-5-(diphosphooxymethyl)pyrimidine + 2 H(+) = thiamine phosphate + CO2 + diphosphate [RHEA:47844]
  2-(2-carboxy-4-methylthiazol-5-yl)ethyl phosphate + 4-amino-2-methyl-5-(diphosphooxymethyl)pyrimidine + 2 H(+) = thiamine phosphate + CO2 + diphosphate [RHEA:47848]

Sub-pathway: thiamine diphosphate from thiamine phosphate
Step 1 of 1: thiamine-phosphate kinase (EC 2.7.4.16). Genes: thiL (HMPREF1250_0084, U7UNN4)
  thiamine phosphate + ATP = thiamine diphosphate + ADP [RHEA:15913]

Not placed at a step:
Member: phosphomethylpyrimidine synthase (EC 4.1.99.17). Genes: thiC (HMPREF1250_1081, U7UG84)
  5-amino-1-(5-phospho-beta-D-ribosyl)imidazole + S-adenosyl-L-methionine = 4-amino-2-methyl-5-(phosphooxymethyl)pyrimidine + CO + 5'-deoxyadenosine + formate + L-methionine + 3 H(+) [RHEA:24840]
Member: thiazole synthase (EC 2.8.1.10). Genes: thiG (HMPREF1250_1472, U7UIP0)
  [ThiS sulfur-carrier protein]-C-terminal-Gly-aminoethanethioate + 2-iminoacetate + 1-deoxy-D-xylulose 5-phosphate = [ThiS sulfur-carrier protein]-C-terminal Gly-Gly + 2-[(2R,5Z)-2-carboxy-4-methylthiazol-5(2H)-ylidene]ethyl phosphate + 2 H2O + H(+) [RHEA:26297]
